Organism: Pseudarcicella hirudinis. Proteins placed by automatic annotation (unreviewed entries).

Sub-pathway: sulfite from sulfate
Step 2 of 3: adenylyl-sulfate kinase (EC 2.7.1.25). Genes: SAMN04515674_105346 (A0A1I5T2V8)
  adenosine 5'-phosphosulfate + ATP = 3'-phosphoadenylyl sulfate + ADP + H(+) [RHEA:24152]

Pathway: hydrogen sulfide biosynthesis (sulfur metabolism) in Pseudarcicella hirudinis.
